Secondary metabolism > terpenoids > mevalonate pathway > isopentenyl diphosphate isomerase
Davidia involucrata, MapMan bin assignment (PLAZA 5.0)

Identifier: 9.1.1.7
Parent bin: Secondary metabolism > terpenoids > mevalonate pathway

Genes assigned to this bin (2):
- Dinv29095
- Dinv10508
